esterified suberin biosynthesis

Organism: Zea mays CML247
Source: MaizeGDB_E2P2_CML247 E2P2 pathway table (computationally predicted pathway/genome database)

Steps:
1. feruloyl-CoA + 16-hydroxypalmitate => coenzyme A + 16-feruloyloxypalmitate (EC 2.3.1.188; RXN-10749)
   enzyme: omega-hydroxypalmitate O-feruloyl transferase, encoded by Zm00023ab028660, Zm00023ab150650, Zm00023ab229630, Zm00023ab375230, Zm00023ab377590, Zm00023ab430560

Genes (6): Zm00023ab028660, Zm00023ab150650, Zm00023ab229630, Zm00023ab375230, Zm00023ab377590, Zm00023ab430560

Identifier: PWY-7120
Pathway class: Metabolic Clusters; Plant Cell Structures
Linked pathways: 16-hydroxypalmitate -> suberin monomers biosynthesis
Evidence in the reference record: experimental
References: PMID 19759341, 19846769, 17259262

Summary (from the reference record of this pathway):
Suberin is a polymeric plant cell wall constituent mainly found in the epidermal tissues of underground plant parts. Suberin consists of two domains, a polyaromatic and a polyaliphatic domain. The polyaromatics are predominately located within the primary cell wall, and the polyaliphatics are located between the primary cell wall and the plasmalemma. The two domains are supposed to be cross-linked. Esterification of the different aliphatic monomers to the aromatic components and glycerol may be an important means of achieving the cross-linking that is required to form a protective hydrophobic polymeric matrix [PMID 19846769].
